MTREX: predicted functional interactions
Reactome functional interaction network. Organism: Homo sapiens.

- MTREX has a predicted functional interaction (classifier score) with NOP2 (0.89), PABPC4 (0.89), RAD21 (0.89), RPL5 (0.89), TRMT6 (0.89).